One subsystem of Path2Models BMID000000142606, a genome-scale metabolic model of Candidatus Nitrosopumilus sp. AR2: 4 reactions and 6 genes.
The model assigns no subsystems; reactions are grouped by the KEGG pathway of their KEGG reaction, so a group may be only a fragment of its pathway. Arrows are two-way because the pipeline did not curate directions.

- H(+) + dTDP-4-dehydro-6-deoxy-L-mannose(2-) + NADPH <=> NADP(+) + dTDP-6-deoxy-beta-L-mannose in the intracellular. dTDP-6-deoxy-L-talose:NADP+ 4-oxidoreductase (EC 1.1.1.133, 1.1.1.134), encoded by NSED_RS00285 [NSED_00290] or rfbD [NSED_08575].
- dTDP-4-dehydro-6-deoxy-L-mannose(2-) <=> dTDP-4-dehydro-6-deoxy-alpha-D-glucose in the intracellular. dTDP-4-dehydro-6-deoxy-D-glucose 3,5-epimerase (EC 5.1.3.13), encoded by rfbC [NSED_08585] or rfbC [NSED_10015].
- H2O + dTDP-4-dehydro-6-deoxy-alpha-D-glucose <=> dTDP-alpha-D-glucose in the intracellular. dTDPglucose 4,6-hydro-lyase (EC 4.2.1.46), encoded by rfbB [NSED_08580].
- H(+) + diphosphate(3-) + dTDP-alpha-D-glucose <=> H(+) + dTTP(3-) + alpha-D-glucose 1-phosphate(2-) in the intracellular. dTTP:alpha-D-glucose-1-phosphate thymidylyltransferase (EC 2.7.7.24, 2.7.7.33), encoded by NSED_08565 or NSED_RS11100 [NSED_08570].

Subsystem: Polyketide sugar unit biosynthesis